Organism: Aerococcus viridans. Proteins placed by automatic annotation (unreviewed entries).

Sub-pathway: XMP from xanthine
Step 1 of 1: xanthine phosphoribosyltransferase (EC 2.4.2.22). Genes: xpt (CJ191_04965, A0A2N6UDY7)
  XMP + diphosphate = xanthine + 5-phospho-alpha-D-ribose 1-diphosphate [RHEA:10800]

Pathway: XMP biosynthesis via salvage pathway (purine metabolism) in Aerococcus viridans.
